# RNA processing > organelle machinery > post-transcriptional gene expression regulation

Organism: Acer truncatum
Source: MapMan bin assignment (PLAZA 5.0)

RNA processing > organelle machinery > post-transcriptional gene expression regulation > plastidial mRNA chaperone (RLSB/BSF) (1):
- Atru.chr13.1991

RNA processing > organelle machinery > post-transcriptional gene expression regulation > plastidial mRNA processing factor (SOT5) (1):
- Atru.chr3.2242

RNA processing > organelle machinery > post-transcriptional gene expression regulation > plastidial mRNA processing factor (DG1) (1):
- Atru.chr3.1018

RNA processing > organelle machinery > post-transcriptional gene expression regulation > plastidial mRNA processing factor (CRP1) (1):
- Atru.chr13.134

RNA processing > organelle machinery > post-transcriptional gene expression regulation > plastidial mRNA processing factor (PPR10) (2):
- Atru.chr5.2421
- Atru.chr7.865

RNA processing > organelle machinery > post-transcriptional gene expression regulation > plastidial transcript stability factor (HCF152) (1):
- Atru.BG.218.p

RNA processing > organelle machinery > post-transcriptional gene expression regulation > plastidial transcript stability factor (HCF107) (1):
- Atru.chr4.3007

RNA processing > organelle machinery > post-transcriptional gene expression regulation > plastidial RNA processing factor (PPR287) (1):
Atru.chr6.2750

RNA processing > organelle machinery > post-transcriptional gene expression regulation > mitochondrial transcript stability factor (MTSF1) (1):
Atru.chr3.1624

RNA processing > organelle machinery > post-transcriptional gene expression regulation > plastidial rRNA processing factor (SOT1) (1):
Atru.chr6.1755

RNA processing > organelle machinery > post-transcriptional gene expression regulation > plastidial RNA processing factor (SVR7) (1):
Atru.chr1.2294

Identifier: 16.11.5
Parent bin: RNA processing > organelle machinery
Child terms with annotated genes: RNA processing > organelle machinery > post-transcriptional gene expression regulation > plastidial mRNA chaperone (RLSB/BSF) (1); RNA processing > organelle machinery > post-transcriptional gene expression regulation > plastidial mRNA processing factor (SOT5) (1); RNA processing > organelle machinery > post-transcriptional gene expression regulation > plastidial mRNA processing factor (DG1) (1); RNA processing > organelle machinery > post-transcriptional gene expression regulation > plastidial mRNA processing factor (CRP1) (1); RNA processing > organelle machinery > post-transcriptional gene expression regulation > plastidial mRNA processing factor (PPR10) (2); RNA processing > organelle machinery > post-transcriptional gene expression regulation > plastidial transcript stability factor (HCF152) (1); RNA processing > organelle machinery > post-transcriptional gene expression regulation > plastidial transcript stability factor (HCF107) (1); RNA processing > organelle machinery > post-transcriptional gene expression regulation > plastidial RNA processing factor (PPR287) (1); RNA processing > organelle machinery > post-transcriptional gene expression regulation > mitochondrial transcript stability factor (MTSF1) (1); RNA processing > organelle machinery > post-transcriptional gene expression regulation > plastidial rRNA processing factor (SOT1) (1); RNA processing > organelle machinery > post-transcriptional gene expression regulation > plastidial RNA processing factor (SVR7) (1)
